Pathway: O-Antigen repeat unit biosynthesis - Streptomyces armeniacus
KEGG pathway sarm00542
Organism: Streptomyces armeniacus (Prokaryotes > Bacteria > Actinomycetota > Streptomyces)
Derived from the reference map by orthology, which does not show that the pathway is active here.
Class: Metabolism > Glycan biosynthesis and metabolism

Genes
  DVA86_20685: undecaprenyl/decaprenyl-phosphate alpha-N-acetylglucosaminyl 1-phosphate transferase [K02851; EC 2.7.8.33, 2.7.8.35]
